One subsystem of EMBL GEMs Neptunomonas phycophila CECT 8716, a genome-scale metabolic model of Neptunomonas phycophila CECT 8716: 130 reactions and 116 genes.
The model file names no subsystems; reactions are grouped by the subsystem or pathway that their identifiers have in BiGG, VMH, KEGG or MetaCyc, so a group may be only a fragment of its pathway.

1. 4-amino-4-deoxychorismate synthase, EC 2.6.1.85
   Chorismate + L-Glutamine -> 4-amino-4-deoxychorismate + L-Glutamate  (cytosol)
   Genes: (WP_075170980.1 and WP_075170981.1) or (WP_075170981.1 and WP_075172329.1) or (WP_075171404.1 and WP_075172329.1)

2. 4-aminobenzoate synthase, EC 4.1.3.38
   4-amino-4-deoxychorismate -> 4-Aminobenzoate + H+ + Pyruvate  (cytosol)
   Genes: WP_075172365.1 or WP_075172366.1

3. Dihydropteroate synthase, EC 2.5.1.15
   4-Aminobenzoate + 6-hydroxymethyl-dihydropterin pyrophosphate -> Dihydropteroate + Diphosphate  (cytosol)
   Genes: WP_075170984.1

4. Dihydrofolate synthase, EC 6.3.2.17
   ATP + Dihydropteroate + L-Glutamate -> ADP + 7,8-Dihydrofolate + H+ + Phosphate  (cytosol)
   Genes: WP_075172336.1

5. Dihydrofolate reductase, EC 1.5.1.3
   7,8-Dihydrofolate + H+ + Nicotinamide adenine dinucleotide phosphate - reduced <-> Nicotinamide adenine dinucleotide phosphate + 5,6,7,8-Tetrahydrofolate  (cytosol)
   Genes: WP_075174270.1 or WP_083609945.1

6. 1-deoxy-D-xylulose 5-phosphate synthase, EC 2.2.1.7
   Glyceraldehyde 3-phosphate + H+ + Pyruvate -> CO2 + 1-deoxy-D-xylulose 5-phosphate  (cytosol)
   Genes: WP_075171106.1

7. Pyridoxine 5'-phosphate synthase
   1-deoxy-D-xylulose 5-phosphate + Nicotinamide adenine dinucleotide + O-Phospho-4-hydroxy-L-threonine -> CO2 + H+ + 2 H2O + Nicotinamide adenine dinucleotide - reduced + Pyridoxine 5'-phosphate + Phosphate  (cytosol)
   Genes: WP_075171344.1 and WP_075173031.1

8. Pyridoxine 5'-phosphate oxidase, EC 1.4.3.5
   O2 + Pyridoxine 5'-phosphate -> Hydrogen peroxide + Pyridoxal 5'-phosphate  (cytosol)
   Genes: pdxH [WP_075173808_1] or WP_075173846.1

9. D-alanine transaminase
   D-Alanine + Pyridoxal 5'-phosphate -> Pyridoxamine 5'-phosphate + Pyruvate  (cytosol)
   Genes: glyA [WP_075171097_1]

10. Hypothetical enyme, EC 3.1.3.74
   H2O + Pyridoxamine 5'-phosphate -> Phosphate + Pyridoxamine  (cytosol)

11. Pyridoxamine 5'-phosphate oxidase, EC 1.4.3.5
   H2O + O2 + Pyridoxamine 5'-phosphate -> Hydrogen peroxide + Ammonium + Pyridoxal 5'-phosphate  (cytosol)
   Genes: pdxH [WP_075173808_1] or WP_075173846.1

12. Alanine transaminase
   L-Alanine + Pyridoxal 5'-phosphate -> Pyridoxamine 5'-phosphate + Pyruvate  (cytosol)
   Genes: glyA [WP_075171097_1]

13. Thiazole phosphate synthesis
   ATP + L-Cysteine + 1-deoxy-D-xylulose 5-phosphate + L-Tyrosine -> 4-Methyl-5-(2-phosphoethyl)-thiazole + L-Alanine + AMP + CO2 + H+ + H2O + Diphosphate + 4-Hydroxy-benzyl alcohol  (cytosol)
   Genes: WP_075171102.1 or WP_075174181.1

14. Thiamine-phosphate diphosphorylase, EC 2.5.1.3
   2-Methyl-4-amino-5-hydroxymethylpyrimidine diphosphate + 4-Methyl-5-(2-phosphoethyl)-thiazole + H+ -> Diphosphate + Thiamin monophosphate  (cytosol)
   Genes: thiE [WP_075173048_1] or WP_075174217.1

15. Thiamine-phosphate kinase, EC 2.7.4.16
   ATP + Thiamin monophosphate -> ADP + Thiamine diphosphate  (cytosol)
   Genes: WP_075171102.1 or thiI [WP_075171229_1]

16. Thiamin pyrophosphatase, EC 3.6.1.15
   H2O + Thiamine diphosphate -> H+ + Phosphate + Thiamin monophosphate  (cytosol)
   Genes: WP_075172189.1

17. Thiazole phosphate synthesis
   ATP + Dehydroglycine + 1-deoxy-D-xylulose 5-phosphate + H+ + IscS with bound sulfur + Nicotinamide adenine dinucleotide phosphate - reduced -> 4-Methyl-5-(2-phosphoethyl)-thiazole + AMP + CO2 + 2 H2O + IscS sulfur acceptor protein + Nicotinamide adenine dinucleotide phosphate + Diphosphate  (cytosol)

18. ISC Cysteine desulfuration
   L-Cysteine + IscS sulfur acceptor protein -> L-Alanine + IscS with bound sulfur  (cytosol)
   Genes: FLM49_RS13515 [WP_075173860_1]

19. ISC [2Fe-2S] regeneration
   [2Fe-1S] desulfurated iron-sulfur cluster + IscS with bound sulfur + IscU scaffold protein -> 4 H+ + IscS sulfur acceptor protein + IscU with bound [2Fe-2S] cluster  (cytosol)
   Genes: FLM49_RS13515 [WP_075173860_1] and iscU [WP_075173861_1]

20. ISC [2Fe-2S] Synthesis II
   Flavin adenine dinucleotide reduced + 2 Fe2+ + 2 IscS with bound sulfur + IscU with bound [2Fe-2S] cluster -> Flavin adenine dinucleotide oxidized + 6 H+ + 2 IscS sulfur acceptor protein + IscU with two bound [2Fe-2S] clusters  (cytosol)
   Genes: WP_075173370.1 and FLM49_RS13515 [WP_075173860_1] and iscU [WP_075173861_1]

21. ISC [4Fe-4S] Reduction
   Flavin adenine dinucleotide reduced + 2 H+ + IscU with two bound [2Fe-2S] clusters -> Flavin adenine dinucleotide oxidized + IscU with bound [4Fe-4S] cluster  (cytosol)
   Genes: iscU [WP_075173861_1]

22. ISC [4Fe-4S] Transfer
   4 H+ + IscU with bound [4Fe-4S] cluster -> [4Fe-4S] iron-sulfur cluster + IscU scaffold protein  (cytosol)
   Genes: iscU [WP_075173861_1] and iscA [WP_075173862_1]

23. Lipoate synthase
   [4Fe-4S] iron-sulfur cluster + 2 S-Adenosyl-L-methionine + H+ + Nicotinamide adenine dinucleotide + Octanoate (protein bound) -> [2Fe-2S] iron-sulfur cluster + 2 5'-Deoxyadenosine + 2 Fe2+ + Lipoate (protein bound) + 2 L-Methionine + Nicotinamide adenine dinucleotide - reduced  (cytosol)
   Genes: WP_075170967.1

24. Biotin synthase
   [2Fe-2S] iron-sulfur cluster + S-Adenosyl-L-methionine + Dethiobiotin -> [2Fe-1S] desulfurated iron-sulfur cluster + Biotin + 5'-Deoxyadenosine + H+ + L-Methionine  (cytosol)
   Genes: WP_075171417.1

25. Biotin synthase, EC 2.8.1.6
   Dethiobiotin + 2 Sulfur <-> Biotin + Hydrogen sulfide  (cytosol)

26. 5'-deoxyadenosine nuclosidase
   5'-Deoxyadenosine + H2O -> 5'-deoxyribose + Adenine  (cytosol)

27. Ferrochelatase, EC 4.99.1.1
   Fe2+ + Protoporphyrin -> 2 H+ + Protoheme  (cytosol)
   Genes: WP_075173019.1

28. Heme O synthase, EC 2.5.1.-
   Farnesyl diphosphate + H2O + Protoheme -> Heme O + Diphosphate  (cytosol)
   Genes: WP_075171845.1

29. Sirohydrochlorin ferrochelatase, EC 4.99.1.4
   Fe2+ + Sirohydrochlorin -> 3 H+ + Siroheme  (cytosol)
   Genes: WP_075171597.1

30. ISC [2Fe-2S] Transfer
   4 H+ + IscU with bound [2Fe-2S] cluster -> [2Fe-2S] iron-sulfur cluster + IscU scaffold protein  (cytosol)
   Genes: iscU [WP_075173861_1] and iscA [WP_075173862_1]

31. MoaD sulfuration (nadh, assumed)
   IscS with bound sulfur + MoaD Protein with bound AMP + Nicotinamide adenine dinucleotide - reduced -> AMP + IscS sulfur acceptor protein + MoaD Protein with thiocarboxylate + Nicotinamide adenine dinucleotide  (cytosol)
   Genes: FLM49_RS13515 [WP_075173860_1] and FLM49_RS00575 [WP_075174159_1]

32. Molybdopterin synthase
   Cyclic pyranopterin monophosphate + Cu2+ + 2 MoaD Protein with thiocarboxylate -> 5 H+ + 2 MoaD Protein with carboxylate + Molybdopterin  (cytosol)
   Genes: WP_075172188.1 and FLM49_RS00575 [WP_075174159_1]

33. Molybdopterin synthase sulfurylase
   ATP + H+ + MoaD Protein with carboxylate -> MoaD Protein with bound AMP + Diphosphate  (cytosol)
   Genes: WP_075172065.1 or WP_075173700.1

34. Molybdopterin adenylyltransferase, EC 2.7.7.75
   ATP + H+ + Molybdopterin -> Adenylated molybdopterin + Diphosphate  (cytosol)
   Genes: WP_075171501.1

35. Bis-molybdenum cofactor synthase
   Molybdenum cofactor + Adenylated molybdopterin -> AMP + Bis-molybdenum cofactor + Cu2+  (cytosol)
   Genes: WP_075174156.1

36. Bis-molybdopterin guanine dinucleotide synthase (single GDP)
   Bis-molybdenum cofactor + GTP + H+ -> Bis-molybdopterin mono-guanine dinucleotide + Diphosphate  (cytosol)
   Genes: WP_075174252.1

37. Bis-molybdopterin guanine dinucleotide synthase
   Bis-molybdopterin mono-guanine dinucleotide + GTP + H+ -> Bis-molybdopterin guanine dinucleotide + Diphosphate  (cytosol)
   Genes: WP_075174252.1

38. Molybdenum cofactor synthase
   2 H+ + Molybdate + Adenylated molybdopterin -> AMP + Cu2+ + H2O + Molybdenum cofactor  (cytosol)
   Genes: WP_075174156.1

39. Gamma-glutamylcysteine synthetase, EC 6.3.2.2
   ATP + L-Cysteine + L-Glutamate -> ADP + Gamma-L-Glutamyl-L-cysteine + H+ + Phosphate  (cytosol)
   Genes: WP_083610037.1

40. Glutathione synthetase, EC 6.3.2.3
   ATP + Gamma-L-Glutamyl-L-cysteine + Glycine -> ADP + Reduced glutathione + H+ + Phosphate  (cytosol)
   Genes: WP_075171039.1

41. Formaldehyde glutathione ligase (spontaneous), EC 4.4.1.22
   Formaldehyde + Reduced glutathione <-> Hydroxymethylglutathione  (cytosol)
   Genes: none (spontaneous)

42. Formaldehyde dehydrogenase, EC 1.1.1, 1.1.1.284
   Hydroxymethylglutathione + Nicotinamide adenine dinucleotide <-> S-Formylglutathione + H+ + Nicotinamide adenine dinucleotide - reduced  (cytosol)
   Genes: FLM49_RS06445 [WP_075171804_1]

43. S-Formylglutathione hydralase, EC 3.1.2.12
   S-Formylglutathione + H2O -> Formate + Reduced glutathione + H+  (cytosol)
   Genes: WP_075171805.1

44. Glutathione oxidoreductase, EC 1.8.1.7
   Oxidized glutathione + H+ + Nicotinamide adenine dinucleotide phosphate - reduced <-> 2 Reduced glutathione + Nicotinamide adenine dinucleotide phosphate  (cytosol)
   Genes: gorA [WP_075171901_1]

45. Glutamyl-tRNA synthetase, EC 6.1.1.24
   ATP + L-Glutamate + TRNA (Glu) -> AMP + L-Glutamyl-tRNA(Glu) + Diphosphate  (cytosol)
   Genes: WP_075172524.1 or WP_075173059.1

46. Glutamyl-tRNA reductase, EC 1.2.1.70
   L-Glutamyl-tRNA(Glu) + H+ + Nicotinamide adenine dinucleotide phosphate - reduced -> L-Glutamate 1-semialdehyde + Nicotinamide adenine dinucleotide phosphate + TRNA (Glu)  (cytosol)
   Genes: WP_075173697.1

47. Glutamate-1-semialdehyde aminotransferase, EC 5.4.3.8
   L-Glutamate 1-semialdehyde <-> 5-Amino-4-oxopentanoate  (cytosol)
   Genes: WP_075173049.1

48. Porphobilinogen synthase, EC 4.2.1.24
   2 5-Amino-4-oxopentanoate -> H+ + 2 H2O + Porphobilinogen  (cytosol)
   Genes: hemB [WP_075173121_1]

49. Hydroxymethylbilane synthase, EC 4.3.1.8
   H2O + 4 Porphobilinogen -> Hydroxymethylbilane + 4 Ammonium  (cytosol)
   Genes: hemC [WP_075174020_1]

50. Uroporphyrinogen-III synthase, EC 4.2.1.75
   Hydroxymethylbilane -> H2O + Uroporphyrinogen III  (cytosol)
   Genes: WP_075174019.1

51. Uroporphyrinogen methyltransferase, EC 2.1.1.107
   2 S-Adenosyl-L-methionine + Uroporphyrinogen III -> 2 S-Adenosyl-L-homocysteine + Dihydrosirohydrochlorin + H+  (cytosol)
   Genes: WP_075171597.1 or FLM49_RS17460 [WP_075174018_1]

52. Sirohydrochlorin dehydrogenase (NAD), EC 1.3.1.76
   Dihydrosirohydrochlorin + Nicotinamide adenine dinucleotide -> H+ + Nicotinamide adenine dinucleotide - reduced + Sirohydrochlorin  (cytosol)
   Genes: WP_075171597.1

53. Uroporphyrinogen decarboxylase (uroporphyrinogen III), EC 4.1.1.37
   4 H+ + Uroporphyrinogen III -> 4 CO2 + Coproporphyrinogen III  (cytosol)
   Genes: hemE [WP_075171093_1]

54. Coproporphyrinogen oxidase (O2 required), EC 1.3.3.3
   Coproporphyrinogen III + 2 H+ + O2 -> 2 CO2 + 2 H2O + Protoporphyrinogen IX  (cytosol)
   Genes: WP_075174106.1

55. Protoporphyrinogen oxidase (aerobic), EC 1.3.3.4
   1.5 O2 + Protoporphyrinogen IX -> 3 H2O + Protoporphyrin  (cytosol)
   Genes: FLM49_RS02140 [WP_075171065_1] or WP_075173699.1

56. Oxygen Independent coproporphyrinogen-III oxidase, EC 1.3.99.22
   2 S-Adenosyl-L-methionine + Coproporphyrinogen III -> 2 CO2 + 2 5'-Deoxyadenosine + 2 L-Methionine + Protoporphyrinogen IX  (cytosol)
   Genes: WP_075171025.1 or WP_075172420.1

57. O-Phospho-4-hydroxy-L-threonine:2-oxoglutarate aminotransferase, EC 2.6.1.52
   L-Glutamate + 2-Oxo-3-hydroxy-4-phosphobutanoate <-> 2-Oxoglutarate + O-Phospho-4-hydroxy-L-threonine  (cytosol)
   Genes: serC [WP_075171451_1]

58. 4-Hydroxy-L-threonine synthase, EC 4.2.3.1
   H2O + O-Phospho-4-hydroxy-L-threonine -> 4-Hydroxy-L-threonine + Phosphate  (cytosol)
   Genes: WP_075170945.1

59. 4-Hydroxy-L-threonine kinase, EC 2.7.1
   4-Hydroxy-L-threonine + ATP -> ADP + H+ + O-Phospho-4-hydroxy-L-threonine  (cytosol)

60. S-adenosylmethione:2-demthylmenaquinole methyltransferase (menaquinone 8), EC 2.1.1.163
   2-Demethylmenaquinol 8 + S-Adenosyl-L-methionine -> S-Adenosyl-L-homocysteine + H+ + Menaquinol 8  (cytosol)
   Genes: ubiE [WP_075171067_1]

61. 4-amino-2-methyl-5-phosphomethylpyrimidine synthetase
   5-amino-1-(5-phospho-D-ribosyl)imidazole + H2O -> 4-Amino-2-methyl-5-phosphomethylpyrimidine + 2 Formate + 4 H+  (cytosol)
   Genes: WP_075174216.1

62. Phosphomethylpyrimidine kinase, EC 2.7.4.7
   4-Amino-2-methyl-5-phosphomethylpyrimidine + ATP -> 2-Methyl-4-amino-5-hydroxymethylpyrimidine diphosphate + ADP  (cytosol)
   Genes: WP_075174217.1

63. 2-Methyl-4-amino-5-hydroxymethylpyrimidine diphosphatase
   2-Methyl-4-amino-5-hydroxymethylpyrimidine diphosphate + H2O -> 4-Amino-2-methyl-5-phosphomethylpyrimidine + H+ + Phosphate  (cytosol)
   Genes: WP_075172189.1 or WP_083609982.1

64. 4-amino-2-methyl-5-phosphomethylpyrimidine synthetase
   5-amino-1-(5-phospho-D-ribosyl)imidazole + H2O + Nicotinamide adenine dinucleotide -> 4-Amino-2-methyl-5-phosphomethylpyrimidine + 2 Formate + 3 H+ + Nicotinamide adenine dinucleotide - reduced  (cytosol)
   Genes: WP_075174216.1

65. Aspartate 1-decarboxylase, EC 4.1.1.15
   L-Aspartate + H+ -> Beta-Alanine + CO2  (cytosol)

66. Pantothenate synthase, EC 6.3.2.1
   Beta-Alanine + ATP + (R)-Pantoate -> AMP + H+ + (R)-Pantothenate + Diphosphate  (cytosol)
   Genes: WP_075173064.1

67. Pantothenate kinase, EC 2.7.1.33
   ATP + (R)-Pantothenate -> D-4'-Phosphopantothenate + ADP + H+  (cytosol)
   Genes: WP_075174268.1

68. Phosphopantothenate-cysteine ligase, EC 6.3.2.5
   D-4'-Phosphopantothenate + CTP + L-Cysteine -> N-((R)-4-Phosphopantothenoyl)-L-cysteine + CMP + H+ + Diphosphate  (cytosol)
   Genes: WP_075174260.1

69. Phosphopantothenoylcysteine decarboxylase, EC 4.1.1.36
   N-((R)-4-Phosphopantothenoyl)-L-cysteine + H+ -> CO2 + Pantetheine 4'-phosphate  (cytosol)
   Genes: WP_075174260.1

70. Pantetheine-phosphate adenylyltransferase, EC 2.7.7.3
   ATP + H+ + Pantetheine 4'-phosphate -> Dephospho-CoA + Diphosphate  (cytosol)
   Genes: WP_075173111.1

71. Dephospho-CoA kinase, EC 2.7.1.24
   ATP + Dephospho-CoA -> ADP + Coenzyme A + H+  (cytosol)
   Genes: coaE [WP_075171535_1]

72. L-aspartate oxidase, EC 1.4.3.16
   L-Aspartate + O2 -> H+ + Hydrogen peroxide + Iminoaspartate  (cytosol)
   Genes: nadB [WP_075173040_1]

73. Quinolinate synthase, EC 2.5.1.72
   Dihydroxyacetone phosphate + Iminoaspartate -> 2 H2O + Phosphate + Quinolinate  (cytosol)
   Genes: nadA [WP_075172313_1]

74. Nicotinate-nucleotide diphosphorylase (carboxylating), EC 2.4.2.19
   2 H+ + 5-Phospho-alpha-D-ribose 1-diphosphate + Quinolinate -> CO2 + Nicotinate D-ribonucleotide + Diphosphate  (cytosol)
   Genes: WP_075171542.1

75. Biotin synthase (ala-L producing)
   L-Cysteine + Dethiobiotin -> L-Alanine + Biotin + 2 H+  (cytosol)
   Genes: WP_075171417.1

76. Biotin synthase, EC 2.8.1.6
   S-Adenosyl-L-methionine + Dethiobiotin + Sulfur -> Biotin + 5'-Deoxyadenosine + H+ + L-Methionine  (cytosol)
   Genes: WP_075171417.1

77. Chorismate pyruvate lyase, EC 4.1.3.40
   Chorismate -> 4-Hydroxybenzoate + Pyruvate  (cytosol)
   Genes: WP_083610183.1

78. Hydroxybenzoate octaprenyltransferase, EC 2.5.1.39
   4-Hydroxybenzoate + All-trans-Octaprenyl diphosphate -> 3-Octaprenyl-4-hydroxybenzoate + Diphosphate  (cytosol)
   Genes: WP_075174080.1

79. Octaprenyl-hydroxybenzoate decarboxylase, EC 4.1.1.98
   3-Octaprenyl-4-hydroxybenzoate + H+ -> 2-Octaprenylphenol + CO2  (cytosol)
   Genes: WP_075174282.1

80. 2-Octaprenylphenol hydroxylase
   2-Octaprenylphenol + 0.5 O2 -> 2-Octaprenyl-6-hydroxyphenol  (cytosol)
   Genes: WP_075174100.1

81. Cyclic pyranopterin monophosphate synthase, EC 4.1.99.18
   GTP + H2O -> Cyclic pyranopterin monophosphate + Diphosphate  (cytosol)

82. 3,4-Dihydroxy-2-butanone-4-phosphate synthase, EC 4.1.99.12
   D-Ribulose 5-phosphate -> 3,4-dihydroxy-2-butanone 4-phosphate + Formate + H+  (cytosol)
   Genes: ribBA [WP_075171099_1]

83. Riboflavin synthase, EC 2.5.1.78
   4-(1-D-Ribitylamino)-5-aminouracil + 3,4-dihydroxy-2-butanone 4-phosphate -> 6,7-Dimethyl-8-(1-D-ribityl)lumazine + 2 H2O + Phosphate  (cytosol)
   Genes: ribH [WP_075171100_1] or FLM49_RS06760 [WP_075171858_1]

84. Riboflavin synthase, EC 2.5.1.9
   2 6,7-Dimethyl-8-(1-D-ribityl)lumazine -> 4-(1-D-Ribitylamino)-5-aminouracil + Riboflavin  (cytosol)
   Genes: FLM49_RS00105 [WP_075174303_1]

85. Flavin reductase, EC 1.5.1.41
   H+ + Nicotinamide adenine dinucleotide phosphate - reduced + Riboflavin -> Nicotinamide adenine dinucleotide phosphate + Reduced riboflavin  (cytosol)
   Genes: WP_075173724.1 or FLM49_RS00225 [WP_075174281_1]

86. Flavin reductase (NAD), EC 1.5.1.41
   H+ + Nicotinamide adenine dinucleotide - reduced + Riboflavin -> Nicotinamide adenine dinucleotide + Reduced riboflavin  (cytosol)
   Genes: WP_075173724.1 or FLM49_RS00225 [WP_075174281_1]

87. Riboflavin kinase, EC 2.7.1.26
   ATP + Riboflavin -> ADP + FMN + H+  (cytosol)
   Genes: WP_075174169.1

88. FMN adenylyltransferase, EC 2.7.7.2
   ATP + FMN + H+ -> Flavin adenine dinucleotide oxidized + Diphosphate  (cytosol)
   Genes: WP_075174169.1

89. FMN reductase, EC 1.5.1.42
   FMN + H+ + Nicotinamide adenine dinucleotide - reduced -> Reduced FMN + Nicotinamide adenine dinucleotide  (cytosol)
   Genes: WP_075173244.1 or FLM49_RS00225 [WP_075174281_1]

90. FMN reductase, EC 1.5.1.39
   FMN + H+ + Nicotinamide adenine dinucleotide phosphate - reduced -> Reduced FMN + Nicotinamide adenine dinucleotide phosphate  (cytosol)
   Genes: FLM49_RS00225 [WP_075174281_1]

91. 2 3 dihydroxybenzoylserine hydrolase
   2,3-dihydroxybenzoylserine + H2O -> 2,3-Dihydroxybenzoate + H+ + L-Serine  (cytosol)

92. 2,3-dihydroxybenzoate adenylate synthase, EC 2.7.7.58
   2,3-Dihydroxybenzoate + ATP -> (2,3-Dihydroxybenzoyl)adenylate + Diphosphate  (cytosol)

93. Enterochelin synthase
   3 (2,3-Dihydroxybenzoyl)adenylate + 3 L-seryl-AMP -> 6 AMP + Enterochelin + 9 H+  (cytosol)

94. (L-seryl)adenylate synthase
   ATP + H+ + L-Serine <-> Diphosphate + L-seryl-AMP  (cytosol)

95. Erythrose 4-phosphate dehydrogenase, EC 1.2.1.72
   D-Erythrose 4-phosphate + H2O + Nicotinamide adenine dinucleotide <-> 4-Phospho-D-erythronate + 2 H+ + Nicotinamide adenine dinucleotide - reduced  (cytosol)
   Genes: FLM49_RS02015 [WP_075171043_1] or WP_075174045.1

96. Erythronate 4-phosphate (4per) dehydrogenase, EC 1.1.1.290
   4-Phospho-D-erythronate + Nicotinamide adenine dinucleotide <-> H+ + Nicotinamide adenine dinucleotide - reduced + 2-Oxo-3-hydroxy-4-phosphobutanoate  (cytosol)
   Genes: WP_075173490.1

97. FAD reductase, EC 1.5.1.45
   Flavin adenine dinucleotide oxidized + H+ + Nicotinamide adenine dinucleotide - reduced -> Flavin adenine dinucleotide reduced + Nicotinamide adenine dinucleotide  (cytosol)
   Genes: FLM49_RS00225 [WP_075174281_1]

98. Fe(III) reduction
   Flavin adenine dinucleotide reduced + 2 Fe3+ -> Flavin adenine dinucleotide oxidized + 2 Fe2+ + 2 H+  (cytosol)
   Genes: FLM49_RS00225 [WP_075174281_1]

99. Glutathione hydralase (periplasmic), EC 3.4.19, 3.4.19.13
   Reduced glutathione + H2O -> Cys-Gly + L-Glutamate  (periplasm)

100. GTP cyclohydrolase I, EC 3.5.4.16
   GTP + H2O -> 2-Amino-4-hydroxy-6-(erythro-1,2,3-trihydroxypropyl)dihydropteridine triphosphate + Formate + H+  (cytosol)
   Genes: WP_075171718.1 or WP_075171959.1

101. Dihydroneopterin triphosphate pyrophosphatase, EC 3.6.1.67
   2-Amino-4-hydroxy-6-(erythro-1,2,3-trihydroxypropyl)dihydropteridine triphosphate + H2O -> Dihydroneopterin monophosphate + H+ + Diphosphate  (cytosol)
   Genes: WP_075171533.1 or WP_075171988.1 or WP_075172417.1 or FLM49_RS00235 [WP_075174316_1]

102. Dihydroneopterin monophosphate dephosphorylase, EC 3.6.1.-
   Dihydroneopterin monophosphate + H2O -> Dihydroneopterin + Phosphate  (cytosol)
   Genes: WP_075171988.1 or WP_075172417.1 or FLM49_RS00235 [WP_075174316_1]

103. Dihydroneopterin aldolase reversible, EC 4.1.2.25
   Dihydroneopterin <-> 6-hydroxymethyl dihydropterin + Glycolaldehyde  (cytosol)
   Genes: folB [WP_075171337_1]

104. 6-hydroxymethyl-dihydropterin pyrophosphokinase, EC 2.7.6.3
   6-hydroxymethyl dihydropterin + ATP -> 6-hydroxymethyl-dihydropterin pyrophosphate + AMP + H+  (cytosol)
   Genes: folK [WP_075173062_1]

105. GTP cyclohydrolase II (25drapp), EC 3.5.4.25
   GTP + 3 H2O -> 2,5-Diamino-6-(ribosylamino)-4-(3H)-pyrimidinone 5'-phosphate + Formate + 2 H+ + Diphosphate  (cytosol)
   Genes: WP_075171104.1

106. Diaminohydroxyphosphoribosylaminopryrimidine deaminase (25drapp), EC 3.5.4.26
   2,5-Diamino-6-(ribosylamino)-4-(3H)-pyrimidinone 5'-phosphate + H+ + H2O -> 5-Amino-6-(5'-phosphoribosylamino)uracil + Ammonium  (cytosol)
   Genes: WP_083609885.1

107. 5-amino-6-(5-phosphoribosylamino)uracil reductase, EC 1.1.1.193
   5-Amino-6-(5'-phosphoribosylamino)uracil + H+ + Nicotinamide adenine dinucleotide phosphate - reduced -> 5-Amino-6-(5'-phosphoribitylamino)uracil + Nicotinamide adenine dinucleotide phosphate  (cytosol)
   Genes: WP_083609885.1

108. Pyrimidine phosphatase, EC 3.1.3.-
   5-Amino-6-(5'-phosphoribitylamino)uracil + H2O -> 4-(1-D-Ribitylamino)-5-aminouracil + Phosphate  (cytosol)

109. GTP diphosphokinase, EC 2.7.6.5
   ATP + GTP -> AMP + Guanosine 3'-diphosphate 5'-triphosphate + H+  (cytosol)
   Genes: relA [WP_075173023_1]

110. Guanosine-5'-triphosphate,3'-diphosphate diphosphatase, EC 3.6.1.40
   Guanosine 3'-diphosphate 5'-triphosphate + H2O -> H+ + Phosphate + Guanosine 3',5'-bis(diphosphate)  (cytosol)
   Genes: ppx [WP_075174285_1]

111. Guanosine-3',5'-bis(diphosphate) 3'-diphosphatase, EC 3.1.7.2
   H2O + Guanosine 3',5'-bis(diphosphate) -> GDP + Diphosphate  (cytosol)
   Genes: FLM49_RS16500 [WP_075173277_1]

112. Hydroxymethylpyrimidine kinase (ATP), EC 2.7.1.49
   4-Amino-5-hydroxymethyl-2-methylpyrimidine + ATP -> 4-Amino-2-methyl-5-phosphomethylpyrimidine + ADP + H+  (cytosol)
   Genes: cysZ [WP_075174077_1] or WP_075174217.1

113. Isopentenyl-diphosphate D-isomerase, EC 5.3.3.2
   Isopentenyl diphosphate <-> Dimethylallyl diphosphate  (cytosol)
   Genes: WP_075172752.1

114. Dimethylallyltranstransferase, EC 2.5.1.1
   Dimethylallyl diphosphate + Isopentenyl diphosphate -> Geranyl diphosphate + Diphosphate  (cytosol)
   Genes: WP_075171107.1

115. Geranyltranstransferase, EC 2.5.1.10
   Geranyl diphosphate + Isopentenyl diphosphate -> Farnesyl diphosphate + Diphosphate  (cytosol)
   Genes: WP_075171107.1

116. Octaprenyl pyrophosphate synthase, EC 2.5.1.90
   Farnesyl diphosphate + 5 Isopentenyl diphosphate -> All-trans-Octaprenyl diphosphate + 5 Diphosphate  (cytosol)
   Genes: WP_075174163.1

117. 1,4-dihydroxy-2-naphthoate octaprenyltransferase
   1,4-Dihydroxy-2-naphthoate + All-trans-Octaprenyl diphosphate -> 2-Demethylmenaquinone 8 + CO2 + H+ + Diphosphate  (cytosol)

118. S-adenosylmethione:2-demethylmenaquinone methyltransferase
   2-Demethylmenaquinone 8 + S-Adenosyl-L-methionine -> S-Adenosyl-L-homocysteine + H+ + Menaquinone 8  (cytosol)
   Genes: ubiE [WP_075171067_1] or WP_075172269.1 or WP_075174199.1

119. Undecaprenyl diphosphate synthase, EC 2.5.1, 2.5.1.31, 2.5.1.
   Farnesyl diphosphate + 8 Isopentenyl diphosphate -> 8 Diphosphate + Undecaprenyl diphosphate  (cytosol)
   Genes: WP_075171189.1

120. Lipoyl(octanoyl) transferase
   H+ + Octanoyl-ACP (n-C8:0ACP) -> Acyl carrier protein + Octanoate (protein bound)  (cytosol)
   Genes: WP_075170966.1

121. 3-methyl-2-oxobutanoate hydroxymethyltransferase, EC 2.1.2.11
   3-Methyl-2-oxobutanoate + H2O + 5,10-Methylenetetrahydrofolate -> 2-Dehydropantoate + 5,6,7,8-Tetrahydrofolate  (cytosol)
   Genes: WP_075173063.1

122. 2-dehydropantoate 2-reductase, EC 1.1.1.169
   2-Dehydropantoate + H+ + Nicotinamide adenine dinucleotide phosphate - reduced -> Nicotinamide adenine dinucleotide phosphate + (R)-Pantoate  (cytosol)
   Genes: WP_075172809.1 or ilvC [WP_075172882_1]

123. NAD diphosphatase, EC 3.6.1.9
   H2O + Nicotinamide adenine dinucleotide -> AMP + 2 H+ + NMN  (cytosol)
   Genes: WP_075172449.1 or WP_075173400.1

124. Nicotinamide-nucleotide adenylyltransferase, EC 2.7.7.18
   ATP + H+ + NMN -> Nicotinamide adenine dinucleotide + Diphosphate  (cytosol)
   Genes: nadD [WP_075170956_1]

125. NAD kinase, EC 2.7.1.23
   ATP + Nicotinamide adenine dinucleotide -> ADP + H+ + Nicotinamide adenine dinucleotide phosphate  (cytosol)
   Genes: FLM49_RS07120 [WP_075171912_1]

126. NAD synthase (nh3), EC 6.3.1.5
   ATP + Deamino-NAD+ + Ammonium -> AMP + H+ + Nicotinamide adenine dinucleotide + Diphosphate  (cytosol)
   Genes: WP_075174182.1

127. Naphthoate synthase, EC 4.1.3.36
   O-Succinylbenzoyl-CoA -> Coenzyme A + 1,4-Dihydroxy-2-naphthoate  (cytosol)
   Genes: WP_075171895.1

128. Pyridoxal kinase, EC 2.7.1.35
   ATP + Pyridoxal -> ADP + H+ + Pyridoxal 5'-phosphate  (cytosol)

129. Ribosylnicotinamide kinase, EC 2.7.1.22
   ATP + N Ribosylnicotinamide C11H15N2O5 -> ADP + H+ + NMN  (cytosol)

130. Tyrosine lyase, EC 4.1.99.19
   S-Adenosyl-L-methionine + Nicotinamide adenine dinucleotide phosphate - reduced + L-Tyrosine -> P-Cresol + 5'-Deoxyadenosine + Dehydroglycine + H+ + L-Methionine + Nicotinamide adenine dinucleotide phosphate  (cytosol)
   Genes: WP_075173566.1

Subsystem: Cofactor and Prosthetic Group Biosynthesis